Protoporphyrin-IX biosynthesis in Pyrolobus fumarii 1A

Class: Porphyrin-containing compound metabolism. Proteins placed by automatic annotation (unreviewed entries).

Sub-pathway: 5-aminolevulinate from L-glutamyl-tRNA(Glu)
Step 1 of 2: glutamyl-tRNA reductase (EC 1.2.1.70). Genes: hemA (Pyrfu_1353, G0EGR3)
  (S)-4-amino-5-oxopentanoate + tRNA(Glu) + NADP(+) = L-glutamyl-tRNA(Glu) + NADPH + H(+) [RHEA:12344]
Step 2 of 2: glutamate-1-semialdehyde 2,1-aminomutase (EC 5.4.3.8). Genes: hemL (Pyrfu_1380, G0EGU0)
  (S)-4-amino-5-oxopentanoate = 5-aminolevulinate [RHEA:14265]

Sub-pathway: coproporphyrinogen-III from 5-aminolevulinate
Step 1 of 4: porphobilinogen synthase (EC 4.2.1.24). Genes: Pyrfu_1379 (G0EGT9)
  2 5-aminolevulinate = porphobilinogen + 2 H2O + H(+) [RHEA:24064]
Step 2 of 4: hydroxymethylbilane synthase (EC 2.5.1.61). Genes: hemC (Pyrfu_1381, G0EGU1)
  4 porphobilinogen + H2O = hydroxymethylbilane + 4 NH4(+) [RHEA:13185]
Step 3 of 4: uroporphyrinogen-III synthase (EC 4.2.1.75). Genes: Pyrfu_1383 (G0EGU3)
  hydroxymethylbilane = uroporphyrinogen III + H2O [RHEA:18965]
